Ectoine biosynthesis in Melghirimyces thermohalophilus

Class: Amine and polyamine biosynthesis. Proteins placed by automatic annotation (unreviewed entries).

Sub-pathway: L-ectoine from L-aspartate 4-semialdehyde
Step 1 of 3: diaminobutyrate--2-oxoglutarate transaminase (EC 2.6.1.76). Genes: SAMN04488112_11156 (A0A1G6MZM6)
  L-2,4-diaminobutanoate + 2-oxoglutarate = L-aspartate 4-semialdehyde + L-glutamate [RHEA:11160]
Step 2 of 3: diaminobutyrate acetyltransferase (EC 2.3.1.178). Genes: ectA (SAMN04488112_11155, A0A1G6MYP8)
  L-2,4-diaminobutanoate + acetyl-CoA = (2S)-4-acetamido-2-aminobutanoate + CoA + H(+) [RHEA:16901]
Step 3 of 3: ectoine synthase (EC 4.2.1.108). Genes: ectC (SAMN04488112_11157, A0A1G6MZQ9)
  (2S)-4-acetamido-2-aminobutanoate = L-ectoine + H2O [RHEA:17281]
